# Biosynthesis of siderophore group nonribosomal peptides - Brenneria nigrifluens
KEGG pathway bng01053
Organism: Brenneria nigrifluens (Prokaryotes > Bacteria > Enterobacteria > Brenneria)
Projected from a reference pathway through KEGG orthologs, so not all of it need apply to this organism.
Class: Metabolism > Metabolism of terpenoids and polyketides

## Reactions
  Chorismate <=> Isochorismate (R01717, EC 5.4.4.2). Catalysed by isochorismate synthase: EH206_19920, EH206_20035.
  Isochorismate => (2S,3S)-2,3-Dihydro-2,3-dihydroxybenzoate. Isochorismate + H2O <=> (2S,3S)-2,3-Dihydro-2,3-dihydroxybenzoate + Pyruvate (R03037, EC 3.3.2.1). Catalysed by bifunctional isochorismate lyase / aryl carrier protein: EH206_19910.
  (2S,3S)-2,3-Dihydro-2,3-dihydroxybenzoate => 2,3-Dihydroxybenzoate. (2S,3S)-2,3-Dihydro-2,3-dihydroxybenzoate + NAD+ <=> 2,3-Dihydroxybenzoate + NADH + H+ (R01505, EC 1.3.1.28). Catalysed by 2,3-dihydro-2,3-dihydroxybenzoate dehydrogenase: dhbA (EH206_19905).
  2,3-Dihydroxybenzoate => Enterochelin. 6 ATP + 3 2,3-Dihydroxybenzoate + 3 L-Serine <=> Enterochelin + 6 AMP + 6 Diphosphate (R07644, EC 6.3.2.14). Catalysed by bifunctional isochorismate lyase / aryl carrier protein: EH206_19910; enterobactin synthetase component D / holo-[acyl-carrier protein] synthase: EH206_19870; 2,3-dihydroxybenzoate---[aryl-carrier protein] ligase: EH206_19915; L-serine---[L-seryl-carrier protein] ligase: EH206_14160.
  Isochorismate => Salicylate. Isochorismate <=> Salicylate + Pyruvate (R06602, EC 4.2.99.21). Catalysed by isochorismate pyruvate lyase: EH206_11625, EH206_20030.

## Other genes on the map
  EH206_10425: yersiniabactin biosynthesis salycil-AMP ligase YbtE [K04783; EC 6.3.2.-]
  EH206_10435: yersiniabactin biosynthesis oxidoreductase YbtU [K04785]
  EH206_10440: yersiniabactin polyketide synthase HMWP1 [K04786]
  EH206_10445: non-ribosomal peptide synthetase [K04784]

## Compounds on the reference map, across all species
Citrate; 2,3-Dihydroxybenzoate; 3,4-Dihydroxybenzoate; Chorismate; Spermidine; Salicylate; Isochorismate; 3-Dehydroshikimate; (2S,3S)-2,3-Dihydro-2,3-dihydroxybenzoate; Enterochelin; Vibriobactin; Pyochelin; Yersiniabactin; Mycobactin S; Corynebactin; Myxochelin A; Myxochelin B; 3,4-Dihydroxybenzoyl-[aryl-carrier protein]; (3,4-Dihydroxybenzoyl)adenylate; N-Citryl-spermidine; N1-(3,4-Dihydroxybenzoyl)-N8-citryl spermidine; N8,N'8-Citryl-bis(spermidine); N1-(3,4-Dihydroxybenzoyl)-N8,N'8-citryl-bis(spermidine); Petrobactin

## Related pathways
  Phenylalanine, tyrosine and tryptophan biosynthesis
